IL12RB2
Organism: Macaca mulatta

Ligands in cell-cell communication lists:
IL12A (Interleukin-12 subunit alpha): listed by ConnectomeDB2025; inferred from the human pair; PMID 22306691, 8943050
IL12B (Interleukin-12 subunit beta): listed by ConnectomeDB2025; inferred from the human pair; PMID 11086056, 9498755